A KEGG organism pathway
Organism: Paenibacillus nuruki (Prokaryotes > Bacteria > Bacilli > Paenibacillus)
The steps and any description are KEGG's general ones. This genome's genes are matched to them by orthology.

Reactions:
  [Dihydrolipoyllysine-residue succinyltransferase] S-glutaryldihydrolipoyllysine => Glutaryl-CoA. Glutaryl-CoA + Enzyme N6-(dihydrolipoyl)lysine <=> CoA + [Dihydrolipoyllysine-residue succinyltransferase] S-glutaryldihydrolipoyllysine (R02571, EC 2.3.1.61). Catalysed by 2-oxoglutarate dehydrogenase E2 component (dihydrolipoamide succinyltransferase): odhB (AASFL403_09535).
  Enzyme N6-(dihydrolipoyl)lysine => Enzyme N6-(lipoyl)lysine. Enzyme N6-(dihydrolipoyl)lysine + NAD+ <=> Enzyme N6-(lipoyl)lysine + NADH + H+ (R07618, EC 1.8.1.4). Catalysed by dihydrolipoyl dehydrogenase: lpdA (AASFL403_04675), lpdA (AASFL403_06245).
  4-Trimethylammoniobutanal => 4-Trimethylammoniobutanoate. 4-Trimethylammoniobutanal + NAD+ + H2O <=> 4-Trimethylammoniobutanoate + NADH + H+ (R03283, EC 1.2.1.3). Catalysed by aldehyde dehydrogenase (NAD+): AASFL403_07780, AASFL403_09455, AASFL403_17140.

Name of this pathway: Lysine degradation - Paenibacillus nuruki
KEGG pathway pnk00310
Class: Metabolism > Amino acid metabolism
